Organism: [Pantoea] beijingensis. Proteins placed by automatic annotation (unreviewed entries).

Sub-pathway: UDP-4-deoxy-4-formamido-beta-L-arabinose from UDP-alpha-D-glucuronate
Step 1 of 3: UDP-4-amino-4-deoxy-L-arabinose formyltransferase (EC 2.1.2.13); UDP-glucuronic acid oxidase (UDP-4-keto-hexauronic acid decarboxylating) (EC 1.1.1.305). Genes: arnA (ED28_07160, A0A443IF03)
  UDP-4-amino-4-deoxy-beta-L-arabinose + (6R)-10-formyltetrahydrofolate = UDP-4-deoxy-4-formamido-beta-L-arabinose + (6S)-5,6,7,8-tetrahydrofolate + H(+) [RHEA:24706]
  UDP-alpha-D-glucuronate + NAD(+) = UDP-beta-L-threo-pentopyranos-4-ulose + CO2 + NADH [RHEA:24702]
Step 2 of 3: UDP-4-amino-4-deoxy-L-arabinose aminotransferase (EC 2.6.1.87). Genes: arnB (ED28_07150, A0A443IEZ0)
  UDP-4-amino-4-deoxy-beta-L-arabinose + 2-oxoglutarate = UDP-beta-L-threo-pentopyranos-4-ulose + L-glutamate [RHEA:24710]

Pathway: UDP-4-deoxy-4-formamido-beta-L-arabinose biosynthesis (nucleotide-sugar biosynthesis) in [Pantoea] beijingensis.
